One subsystem of EMBL GEMs Granulicella pectinivorans DSM 21001, a genome-scale metabolic model of Granulicella pectinivorans DSM 21001: 3 reactions and 5 genes.
The model file names no subsystems; reactions are grouped by the subsystem or pathway that their identifiers have in BiGG, VMH, KEGG or MetaCyc, so a group may be only a fragment of its pathway.

1. L-alanine dehydrogenase, EC 1.4.1.1
   L-Alanine + H2O + NAD+ -> H+ + NADH + Ammonium + Pyruvate  (cytosol)
   Genes: WP_089838035.1

2. Pyridoxal-5-phosphate synthase
   Glyceraldehyde 3-phosphate + L-Glutamine + Alpha-D-Ribose 5-phosphate -> L-Glutamate + H+ + 3 H2O + Phosphate + Pyridoxal 5'-phosphate  (cytosol)
   Genes: WP_089840198.1 and WP_089840262.1

3. Ornithine transacetylase, EC 2.3.1.35
   N2-Acetyl-L-ornithine + L-Glutamate <-> N-Acetyl-L-glutamate + Ornithine  (cytosol)
   Genes: WP_089837392.1 or WP_089839542.1

Genes: WP_089838035.1, WP_089837392.1, WP_089839542.1, WP_089840198.1, WP_089840262.1

Subsystem: Amino Acid Metabolism